# Redox homeostasis > thiol-based redox regulation > thioredoxin reductase activities > NADPH-dependent thioredoxin reductase

Organism: Cucumis sativus L.
Source: MapMan bin assignment (PLAZA 5.0)

Genes assigned to this bin (4):
- CsaV3_UNG157170
- CsaV3_4G011840
- CsaV3_3G000140
- CsaV3_6G047950

Identifier: 10.4.1.1
Parent bin: Redox homeostasis > thiol-based redox regulation > thioredoxin reductase activities
